glycolate and glyoxylate degradation II

Organism: Zea mays Ki11
Source: MaizeGDB_E2P2_Ki11 E2P2 pathway table (computationally predicted pathway/genome database)

Reactions in order:
1. an oxidized electron carrier + glycolate => a reduced two electron carrier + glyoxylate (EC 1.1.99.14; GLYCOLATEDEHYDRO-RXN)
   enzyme: glycolate dehydrogenase, encoded by Zm00030ab117310
2. acetyl-CoA + H2O + glyoxylate => H+ + (S)-malate + coenzyme A (EC 2.3.3.9; MALSYN-RXN)
   enzyme: malate synthase, encoded by Zm00030ab078850

Genes (2): Zm00030ab117310, Zm00030ab078850

Identifier: GLYOXDEG-PWY
Synonyms: glyoxylate degradation
Pathway class: Glycolate Degradation
Evidence in the reference record: experimental

Summary (from the reference record of this pathway):
General background: Glycolate as an intermediate of the photorespiration pathway as well as glyoxylate an compound involved in the glyoxylate cycle are compounds that can branch off from those pathways. Both compounds are recycled as carbon and energy source in the glycolate and glyoxylate degradation (this pathway) which channels the metabolism towards the TCA cycle II (plants and fungi), the central component of carbohydrate metabolism. About the pathway: The two reactions of this pathway are embedded in other pathways as well (see photorespiration, glyoxylate cycle). The first step is catalyzed by glycolate dehydrogenase, the enzyme that oxidizes glycolate and forms glyoxylate. It has not been ruled out that the enzyme might be involved in other catalytic activities in vivo as well [PMID 14966218]. The second step is carried out by malate synthase, one of the key enzymes in the glyoxylate cycle. The enzyme has been identified in Arabidopsis and shown to be partially dispensable for lipid utilization and gluconeogenesis in Arabidopsis seedlings [PMID 15272001]. Usually the enzyme participates in storage lipid mobilization in germinating seeds and seedlings of higher plants by catalyzing the condensation of glyoxylate and acetyl coenzyme A to form malate [PMID 2914930].
